# Malaria - Hipposideros armiger (great roundleaf bat)
KEGG pathway hai05144
Organism: Hipposideros armiger (great roundleaf bat) (Eukaryotes > Animals > Mammals > Chiroptera)
The steps and any description are KEGG's general ones. This genome's genes are matched to them by orthology.
Class: Human Diseases > Infectious disease: parasitic

## Interactions and regulation (reference wiring, genes placed by orthology)
* Key: -> activation, -| inhibition, => induced expression, =| repressed expression, --- binding, -+- dissociation, ..> indirect effect, -/- lost interaction, ... state change.
* 109375839 [TLR9] -> MYD88
* TLR2/TLR4 -> MYD88
* HGF -> MET
* ITGAL/ITGB2 --- ICAM1
* CD40LG --- CD40

## Genes
* TNF (109373073): tumor necrosis factor isoform X1 [K03156]
* CD40 (109379888): tumor necrosis factor receptor superfamily member 5 isoform X1 [K03160]
* CD40LG (109396161): CD40 ligand [K03161]
* CR1 (109377857): complement receptor type 1 isoform X1 [K04011]
* IL1B (109393524): interleukin-1 beta isoform X1 [K04519]
* LRP1 (109390725): prolow-density lipoprotein receptor-related protein 1 isoform X1 [K04550]
* THBS4 (109381904): thrombospondin-4 [K04659]
* COMP (109382454): cartilage oligomeric matrix protein isoform X1 [K04659]
* THBS2 (109391677): thrombospondin-2 [K04659]
* THBS3 (109393407): thrombospondin-3 isoform X1 [K04659]
* IFNG (109381671): interferon gamma [K04687]
* MYD88 (109393491): myeloid differentiation primary response protein MyD88 [K04729]
* MET (109389346): hepatocyte growth factor receptor [K05099; EC 2.7.10.1]
* IL6 (109387871): interleukin-6 [K05405]
* IL12A (109373148): LOW QUALITY PROTEIN: interleukin-12 subunit alpha [K05406]
* CSF3 (109380729): granulocyte colony-stimulating factor isoform X1 [K05423]
* IL10 (109374504): interleukin-10 [K05443]
* HGF (109392334): hepatocyte growth factor isoform X1 [K05460]
* IL18 (109388707): interleukin-18 [K05482]
* ITGAL (109374220): integrin alpha-L isoform X1 [K05718]
* SDC1 (109388533): syndecan-1 [K06257]
* CD36 (109392891): platelet glycoprotein 4 [K06259]
* ITGB2 (109372101): integrin beta-2 [K06464]
* PECAM1 (109380317): platelet endothelial cell adhesion molecule isoform X1 [K06471]
* ICAM1 (109391654): intercellular adhesion molecule 1 [K06490]
* SELE (109385187): E-selectin [K06494]
* SELP (109385140): P-selectin [K06496]
* CD81 (109395912): CD81 antigen [K06508]
* VCAM1 (109371359): vascular cell adhesion protein 1 isoform X1 [K06527]
* KLRB1 (109377203): killer cell lectin-like receptor subfamily B member 1 isoform X1 [K06543]
* ACKR1 (109377889): atypical chemokine receptor 1 [K06574]
* GYPA (109393102): glycophorin A [K06575]
* GYPC (109395876): glycophorin C [K06576]
* CXCL8 (109394819): interleukin-8 [K10030]
* TLR2 (109382017): toll-like receptor 2 [K10159]
* TLR4 (109385740): toll-like receptor 4 [K10160]
* 109375839: toll-like receptor 9 isoform X1 [K10161]
* 109378262: T-cell receptor beta chain V region [K10785]
* TGFB1 (109376590): transforming growth factor beta-1 [K13375]
* TGFB2 (109381205): transforming growth factor beta-2 isoform X1 [K13376]
* TGFB3 (109381619): transforming growth factor beta-3 isoform X1 [K13377]
* 109396562: hemoglobin subunit beta-like [K13823]
* 109396563: hemoglobin subunit beta [K13823]
* THBS1 (109384080): thrombospondin-1 [K16857]
* 109377267: killer cell lectin-like receptor subfamily A [K23459]
